# Photosynthesis > photophosphorylation > photosystem II > repair and reassembly cycle > protease (FtsH1/5)

Organism: Chenopodium quinoa
Source: MapMan bin assignment (PLAZA 5.0)

Genes assigned to this bin (2):
- LOC110711083 (ATP-dependent zinc metalloprotease FTSH, chloroplastic)
- LOC110699049 (ATP-dependent zinc metalloprotease FTSH, chloroplastic-like)

Identifier: 1.1.1.4.1
Parent bin: Photosynthesis > photophosphorylation > photosystem II > repair and reassembly cycle
